Gut microbiome atlas model msp_1053: Sulfur metabolism
Organism: unclassified Clostridiales Family XIII. Incertae Sedis (metagenomic species pangenome msp_1053)
3 reactions.
The model file names no subsystems; reactions are grouped by the subsystem or pathway that their identifiers have in BiGG, VMH, KEGG or MetaCyc, so a group may be only a fragment of its pathway.

1. 3'-Phospho-5'-adenylyl sulfate 3'(2')-phosphohydrolase, EC 3.1.3.7
   H2O + 3-phosphoadenylylsulfate => Phosphate + H+ + APS  (cytosol)

2. Sulfur:oxygen oxidoreductase, EC 1.13.11.18
   H2O + O2 + S => H+ + Sulfite  (cytosol)

3. hydrogen-sulfide:NADP+ oxidoreductase, EC 1.8.1.2, 1.8.2.2
   3 NADPH + 4 H+ + Sulfite => 3 H2O + 3 NADP + H2S  (cytosol)